Coenzyme metabolism > iron-sulfur cluster assembly machinery > cytosolic CIA system
Aegilops tauschii, MapMan bin assignment (PLAZA 5.0)

Identifier: 7.11.3
Parent bin: Coenzyme metabolism > iron-sulfur cluster assembly machinery
Child terms with annotated genes: Coenzyme metabolism > iron-sulfur cluster assembly machinery > cytosolic CIA system > assembly phase (4); Coenzyme metabolism > iron-sulfur cluster assembly machinery > cytosolic CIA system > transfer phase (5)

Coenzyme metabolism > iron-sulfur cluster assembly machinery > cytosolic CIA system > assembly phase (4):
AET2Gv21215900 AET4Gv20320400 AET5Gv20616200 AET6Gv20562900

Coenzyme metabolism > iron-sulfur cluster assembly machinery > cytosolic CIA system > transfer phase (5):
- AET5Gv20941800
- AET7Gv21076600
- AET5Gv20903000
- AET7Gv21205100
- AET2Gv20981200
